A KEGG organism pathway
Organism: Macaca nemestrina (pig-tailed macaque) (Eukaryotes > Animals > Mammals > Primates)
The steps and any description are KEGG's general ones. This genome's genes are matched to them by orthology.

Genes
EEF1A2 (105470488): elongation factor 1-alpha 2 [K03231]
EEF1A1 (105479551): LOW QUALITY PROTEIN: elongation factor 1-alpha 1 [K03231]
105488009: putative elongation factor 1-alpha-like 3 [K03231]
105488715: LOW QUALITY PROTEIN: elongation factor 1-alpha 1-like [K03231]
SENP2 (105480148): sentrin-specific protease 2 [K03345; EC 3.4.22.68]
NMD3 (105488520): 60S ribosomal export protein NMD3 [K07562]
RAN (105490533): GTP-binding nuclear protein Ran isoform X1 [K07936]
TPR (105484598): nucleoprotein TPR [K09291]
UBE2I (105485861): ubiquitin-conjugating enzyme E2 I [K10577]
SUMO1 (105468081): small ubiquitin-related modifier 1 [K12160]
SUMO2 (105469154): small ubiquitin-related modifier 2 [K12160]
SUMO3 (105472510): small ubiquitin-related modifier 3 [K12160]
112423183: small ubiquitin-related modifier 1-like [K12160]
105471838: E3 SUMO-protein ligase RanBP2 [K12172; EC 2.3.2.-]
DDX39B (105497644): spliceosome RNA helicase DDX39B [K12812; EC 5.6.2.7]
RBM8A (105479043): RNA-binding protein 8A isoform X1 [K12876]
MAGOH (105495077): protein mago nashi homolog [K12877]
MAGOHB (105499936): protein mago nashi homolog 2 [K12877]
THOC1 (105464747): THO complex subunit 1 [K12878]
THOC2 (105468432): THO complex subunit 2 isoform X1 [K12879]
THOC3 (105480924): THO complex subunit 3 isoform X1 [K12880]
ALYREF (105469314): THO complex subunit 4 [K12881]
NCBP1 (105477183): nuclear cap-binding protein subunit 1 isoform X1 [K12882]
NCBP2 (105470787): nuclear cap-binding protein subunit 2 [K12883]
NCBP2L (112428144): nuclear cap-binding protein subunit 2-like [K12883]
EIF4A3 (105469270): eukaryotic initiation factor 4A-III [K13025; EC 5.6.2.7]
PNN (105478018): pinin [K13114]
SNUPN (105490985): snurportin-1 isoform X1 [K13151]
SRRM1 (105494455): serine/arginine repetitive matrix protein 1 isoform X1 [K13171]
THOC5 (105487260): LOW QUALITY PROTEIN: THO complex subunit 5 homolog [K13174]
THOC6 (105467890): THO complex subunit 6 homolog isoform X1 [K13175]
THOC7 (105483339): THO complex subunit 7 homolog isoform X2 [K13176]
SEC13 (105477695): protein SEC13 homolog isoform X1 [K14004]
105499801: LOW QUALITY PROTEIN: nuclear RNA export factor 2-like [K14284]
NXT1 (105486768): NTF2-related export protein 1/2 [K14285]
NXT2 (105490464): NTF2-related export protein 1/2 [K14285]
XPOT (105473458): exportin-T [K14288]
XPO5 (105489562): exportin-5 [K14289]
XPO1 (105465108): exportin-1 isoform X1 [K14290]
PHAX (105463205): phosphorylated adapter RNA export protein [K14291]
KPNB1 (105472285): importin subunit beta-1 [K14293]
PYM1 (105474171): partner of Y14 and mago [K14294]
NUP50 (105464291): nuclear pore complex protein Nup50 [K14295]
NUP153 (105482493): nuclear pore complex protein Nup153 [K14296]
NUP98 (105468934): nuclear pore complex protein Nup98-Nup96 isoform X1 [K14297]
RAE1 (105470614): mRNA export factor isoform X1 [K14298]
SEH1L (105478936): nucleoporin SEH1 [K14299]
NUP133 (105499143): nuclear pore complex protein Nup133 [K14300]
NUP107 (105473484): LOW QUALITY PROTEIN: nuclear pore complex protein Nup107 [K14301]
NUP37 (105493820): nucleoporin Nup37 [K14302]
NUP160 (105471702): nuclear pore complex protein Nup160 isoform X1 [K14303]
NUP85 (105469158): nuclear pore complex protein Nup85 isoform X1 [K14304]
NUP43 (105489161): nucleoporin Nup43 [K14305]
NUP62 (105497173): nuclear pore complex protein Nup62 [K14306]
NUP58 (105490331): nucleoporin p58/p45 [K14307]
NUP54 (105477261): nuclear pore complex protein Nup54 [K14308]
NUP93 (105494044): nuclear pore complex protein Nup93 [K14309]
NUP205 (105471444): LOW QUALITY PROTEIN: nuclear pore complex protein Nup205 [K14310]
NUP188 (105464098): nuclear pore complex protein Nup188 [K14311]
NUP155 (105473090): nuclear pore complex protein Nup155 [K14312]
NUP35 (105499552): nuclear pore complex protein Nup53 [K14313]
NUP210 (105477739): nuclear pore complex protein Nup210 [K14314]
NUP210L (105498255): nuclear pore complex protein Nup210 [K14314]
NDC1 (105495087): nucleoporin NDC1 [K14315]
POM121L2 (105491661): nuclear pore complex protein Nup121 [K14316]
POM121C (105496734): nuclear pore complex protein Nup121 [K14316]
NUP214 (105464101): nuclear pore complex protein Nup214 [K14317]
NUP88 (105472620): nuclear pore complex protein Nup88 [K14318]
RANGAP1 (105464382): Ran GTPase-activating protein 1 [K14319]
AAAS (105474278): aladin [K14320]
NUP42 (105475689): nucleoporin-like protein 2 [K14321]
CASC3 (105472227): protein CASC3 [K14323]
SAP18 (105490306): histone deacetylase complex subunit SAP18 [K14324]
105481505: RNA-binding protein with serine-rich domain 1 [K14325]
RNPS1 (105485941): RNA-binding protein with serine-rich domain 1 [K14325]
UPF1 (105485314): regulator of nonsense transcripts 1 isoform X1 [K14326; EC 5.6.2.5, 5.6.2.3]
UPF2 (105490609): regulator of nonsense transcripts 2 [K14327]
UPF3B (105468399): regulator of nonsense transcripts 3 [K14328]
UPF3A (105485229): regulator of nonsense transcripts 3 [K14328]
KPNA5 (105465480): importin subunit alpha-6 isoform X1 [K15042]
KPNA6 (105495212): importin subunit alpha-7 isoform X1 [K15042]
105469007: LOW QUALITY PROTEIN: importin subunit alpha-1-like [K15043]
KPNA2 (105469037): importin subunit alpha-1 [K15043]
KPNA7 (105497689): importin subunit alpha-8 isoform X1 [K15043]
TNPO3 (105471413): transportin-3 [K15436]
CSE1L (105470706): exportin-2 isoform X1 [K18423]
XPO7 (105482095): exportin-7 [K18460]
DDX19B (105491290): ATP-dependent RNA helicase DDX19B isoform X2 [K18655; EC 5.6.2.7]
DDX19A (105491543): ATP-dependent RNA helicase DDX19A-like [K18655; EC 5.6.2.7]
GLE1 (105463985): nucleoporin GLE1 [K18723]
TNPO2 (105466615): transportin-2 [K18727]
TNPO1 (105475169): transportin-1 [K18752]
IPO8 (105484179): importin-8 [K18755]
IPO4 (105477863): importin-4 [K20221]
IPO5 (105477635): importin-5 [K20222]
IPO7 (105488757): importin-7 [K20223]
IPO9 (105484722): importin-9 [K20224]
TMEM33 (105487711): transmembrane protein 33 isoform X1 [K20724]
KPNA4 (105488527): importin subunit alpha-4/3 [K23583]
KPNA3 (105490720): importin subunit alpha-4/3 [K23583]
KPNA1 (105470281): importin subunit alpha-5 [K23940]
RANBP17 (105480862): ran-binding protein 17 isoform X1 [K24115]
AHCTF1 (105474713): protein ELYS [K25129]
IPO11 (105499461): importin-11 [K25201]
XPO4 (105490303): exportin-4 [K25203]
XPO6 (105482856): exportin-6 [K25204]

Name of this pathway: Nucleocytoplasmic transport - Macaca nemestrina (pig-tailed macaque)
KEGG pathway mni03013
Class: Genetic Information Processing > Translation

The exchange of molecules between the nucleus and cytoplasm is mediated through nuclear pore complexes (NPCs) embedded in the nuclear envelope. The NPC is composed of highly conserved, distinct structural modules: the inner pore ring, the cytoplasmic and nuclear rings as well as the cytoplasmic filaments and the nuclear basket. Nuclear transport receptors (e.g. importins and exportins) mediate translocation of cargos through the NPC. Cargo proteins harbouring a nuclear export signal (NES) bind to exportins and Ran-GTP to form an export complex in the nucleoplasm. Nuclear export of bulk mRNA is provided by the non-karyopherin transport proteins TAP-p15 in a Ran-GTP-independent manner. Several EJC factors are known to function in mRNA export.
